One subsystem of ecModel_batch_curated (Yeast-Species-GEMs, ec_Schizosaccharomyces_pombe_GEM), a genome-scale metabolic model of Schizosaccharomyces pombe: 61 reactions and 29 genes.

reaction | equation | compartment | EC | gene rule | PMID
4-hydroxy-L-threonine synthase (No1) | 4-(phosphonooxy)-L-threonine + H2O + 7.9365e-05 prot_Q42598 → 4-hydroxy-L-threonine + phosphate | cytoplasm | - | THRC_SCHPO | -
aspartate kinase (No1) | ATP + L-aspartate + 1.2237e-06 prot_O60163 → 4-phospho-L-aspartate + ADP | cytoplasm | - | AK_SCHPO | -
aspartate-semialdehyde dehydrogenase (No1) | 4-phospho-L-aspartate + H+ + NADPH + 0.0023148 prot_P78780 → L-aspartate 4-semialdehyde + NADP(+) + phosphate | cytoplasm | - | DHAS_SCHPO | -
homoserine dehydrogenase (NADH) (No1) | H+ + L-aspartate 4-semialdehyde + NADH + 1.2302e-05 prot_O94671 → L-homoserine + NAD | cytoplasm | - | DHOM_SCHPO | -
homoserine kinase (No1) | ATP + L-homoserine + 6.8083e-06 prot_O43056 → ADP + H+ + O-phospho-L-homoserine | cytoplasm | - | KHSE_SCHPO | -
threonine synthase (No1) | H2O + O-phospho-L-homoserine + 0.00034722 prot_Q42598 → L-threonine + phosphate | cytoplasm | - | THRC_SCHPO | -
threonine aldolase (No1) | L-threonine + 6.4599e-06 prot_O13940 → acetaldehyde + L-glycine | cytoplasm | - | GLY1_SCHPO | -
glycine hydroxymethyltransferase (reversible) (arm) | 5,10-methylenetetrahydrofolate + H2O + L-glycine → pmet_r_0502_REV | cytoplasm | - | GLYD_SCHPO or GLYM_SCHPO | -
glycine hydroxymethyltransferase (reversible) (No1) | 1.7581e-05 prot_O13972 + pmet_r_0502_REV → L-serine + THF | cytoplasm | - | GLYD_SCHPO | -
glycine hydroxymethyltransferase (arm) | L-serine + THF → pmet_r_0502 | cytoplasm | - | GLYD_SCHPO or GLYM_SCHPO | -
glycine hydroxymethyltransferase (No1) | pmet_r_0502 + 1.8519e-05 prot_O13972 → 5,10-methylenetetrahydrofolate + H2O + L-glycine | cytoplasm | - | GLYD_SCHPO | -
glycine hydroxymethyltransferase (No2) | pmet_r_0502 + 1.8519e-05 prot_Q10104 → 5,10-methylenetetrahydrofolate + H2O + L-glycine | cytoplasm | - | GLYM_SCHPO | -
L-serine dehydrogenase (No1) | L-serine + NADP(+) + 2.5253e-05 prot_Q9P7B4 → H+ + L-alpha-formylglycine + NADPH | cytoplasm | - | YI13_SCHPO | -
tryptophan synthase (indoleglycerol phosphate) (No1) | 1-C-(indol-3-yl)glycerol 3-phosphate + L-serine + 0.012456 prot_O13831 → glyceraldehyde 3-phosphate + H2O + L-tryptophan | cytoplasm | - | TRP_SCHPO | -
glycine hydroxymethyltransferase (reversible) (No2) | 1.7581e-05 prot_Q10104 + pmet_r_0502_REV → L-serine + THF | cytoplasm | - | GLYM_SCHPO | -
homoserine dehydrogenase (NADP) (No1) | H+ + L-aspartate 4-semialdehyde + NADPH + 1.2302e-05 prot_O94671 → L-homoserine + NADP(+) | cytoplasm | - | DHOM_SCHPO | -
L-allo-threonine dehydrogenase (No1) | L-allothreonine + NADP(+) + 5.2609e-06 prot_Q9P7B4 → H+ + L-2-amino-3-oxobutanoate + NADPH | cytoplasm | - | YI13_SCHPO | -
L-allo-threonine dehydrogenase (reversible) (No1) | H+ + L-2-amino-3-oxobutanoate + NADPH + 5.2609e-06 prot_Q9P7B4 → L-allothreonine + NADP(+) | cytoplasm | - | YI13_SCHPO | -
L-allo-threonine aldolase (No1) | L-allothreonine + 6.4599e-06 prot_O13940 → acetaldehyde + L-glycine | cytoplasm | - | GLY1_SCHPO | -
L-threonine deaminase (No1) | L-threonine [mitochondrion] + 9.6787e-07 prot_O94634 [cytoplasm] → 2-oxobutanoate [mitochondrion] + ammonium [mitochondrion] | several | - | THDH_SCHPO | -
pyruvate dehydrogenase (No1) | CoA [mitochondrion] + NAD [mitochondrion] + pyruvate [mitochondrion] + 3.9739e-06 prot_O00087 [cytoplasm] + 3.9739e-06 prot_O59816 [cytoplasm] + 3.9739e-06 prot_O94709 [cytoplasm] + 3.9739e-06 prot_Q09171 [cytoplasm] + 3.9739e-06 prot_Q10489 [cytoplasm] → acetyl-CoA [mitochondrion] + CO2 [mitochondrion] + NADH [mitochondrion] | several | - | ODPB_SCHPO and ODPA_SCHPO and DLDH_SCHPO and ODPX_SCHPO and ODP2_SCHPO | -
tetrahydrofolate aminomethyltransferase (No1) | 5,10-methenyl-THF [mitochondrion] + H2O [mitochondrion] + 3.0899e-07 prot_O00087 [cytoplasm] + 3.0899e-07 prot_O14110 [cytoplasm] + 3.0899e-07 prot_Q09785 [cytoplasm] + 3.0899e-07 prot_Q9HDV9 [cytoplasm] → 5-formyltetrahydrofolic acid [mitochondrion] + H+ [mitochondrion] | several | - | GCSH_SCHPO and GCST_SCHPO and DLDH_SCHPO and GCSP_SCHPO | -
PS synthase (1-16:0, 2-16:1), ER membrane (No1) | CDP-diacylglycerol (1-16:0, 2-16:1) [endoplasmic reticulum membrane] + L-serine [endoplasmic reticulum membrane] + 0.00011871 prot_O94584 [cytoplasm] → H+ [endoplasmic reticulum membrane] + CMP [endoplasmic reticulum membrane] + phosphatidyl-L-serine (1-16:0, 2-16:1) [endoplasmic reticulum membrane] | several | - | PSS_SCHPO | -
PS synthase (1-16:1, 2-16:1), ER membrane (No1) | CDP-diacylglycerol (1-16:1, 2-16:1) [endoplasmic reticulum membrane] + L-serine [endoplasmic reticulum membrane] + 0.00011871 prot_O94584 [cytoplasm] → H+ [endoplasmic reticulum membrane] + CMP [endoplasmic reticulum membrane] + phosphatidyl-L-serine (1-16:1, 2-16:1) [endoplasmic reticulum membrane] | several | - | PSS_SCHPO | -
PS synthase (1-18:0, 2-16:1), ER membrane (No1) | CDP-diacylglycerol (1-18:0, 2-16:1) [endoplasmic reticulum membrane] + L-serine [endoplasmic reticulum membrane] + 0.00011871 prot_O94584 [cytoplasm] → H+ [endoplasmic reticulum membrane] + CMP [endoplasmic reticulum membrane] + phosphatidyl-L-serine (1-18:0, 2-16:1) [endoplasmic reticulum membrane] | several | - | PSS_SCHPO | -
PS synthase (1-18:1, 2-16:1), ER membrane (No1) | CDP-diacylglycerol (1-18:1, 2-16:1) [endoplasmic reticulum membrane] + L-serine [endoplasmic reticulum membrane] + 0.00011871 prot_O94584 [cytoplasm] → H+ [endoplasmic reticulum membrane] + CMP [endoplasmic reticulum membrane] + phosphatidyl-L-serine (1-18:1, 2-16:1) [endoplasmic reticulum membrane] | several | - | PSS_SCHPO | -
PS synthase (1-16:0, 2-18:1), ER membrane (No1) | CDP-diacylglycerol (1-16:0, 2-18:1) [endoplasmic reticulum membrane] + L-serine [endoplasmic reticulum membrane] + 0.00011871 prot_O94584 [cytoplasm] → H+ [endoplasmic reticulum membrane] + CMP [endoplasmic reticulum membrane] + phosphatidyl-L-serine (1-16:0, 2-18:1) [endoplasmic reticulum membrane] | several | - | PSS_SCHPO | -
PS synthase (1-16:1, 2-18:1), ER membrane (No1) | CDP-diacylglycerol (1-16:1, 2-18:1) [endoplasmic reticulum membrane] + L-serine [endoplasmic reticulum membrane] + 0.00011871 prot_O94584 [cytoplasm] → H+ [endoplasmic reticulum membrane] + CMP [endoplasmic reticulum membrane] + phosphatidyl-L-serine (1-16:1, 2-18:1) [endoplasmic reticulum membrane] | several | - | PSS_SCHPO | -
PS synthase (1-18:0, 2-18:1), ER membrane (No1) | CDP-diacylglycerol (1-18:0, 2-18:1) [endoplasmic reticulum membrane] + L-serine [endoplasmic reticulum membrane] + 0.00011871 prot_O94584 [cytoplasm] → H+ [endoplasmic reticulum membrane] + CMP [endoplasmic reticulum membrane] + phosphatidyl-L-serine (1-18:0, 2-18:1) [endoplasmic reticulum membrane] | several | - | PSS_SCHPO | -
PS synthase (1-18:1, 2-18:1), ER membrane (No1) | CDP-diacylglycerol (1-18:1, 2-18:1) [endoplasmic reticulum membrane] + L-serine [endoplasmic reticulum membrane] + 0.00011871 prot_O94584 [cytoplasm] → H+ [endoplasmic reticulum membrane] + CMP [endoplasmic reticulum membrane] + phosphatidyl-L-serine (1-18:1, 2-18:1) [endoplasmic reticulum membrane] | several | - | PSS_SCHPO | -
5-aminolevulinate synthase (No1) | H+ [mitochondrion] + L-glycine [mitochondrion] + succinyl-CoA [mitochondrion] + 0.00042215 prot_O14092 [cytoplasm] → 5-aminolevulinate [mitochondrion] + CO2 [mitochondrion] + CoA [mitochondrion] | several | - | HEM1_SCHPO | -
diphosphoglyceromutase (No1) | 1,3-bisphospho-D-glycerate + 3.3875e-06 prot_P36623 → 2,3-bisphospho-D-glyceric acid + H+ | cytoplasm | - | PMGY_SCHPO | -
diphosphoglyceromutase (reversible) (No1) | 2,3-bisphospho-D-glyceric acid + H+ + 3.3875e-06 prot_P36623 → 1,3-bisphospho-D-glycerate | cytoplasm | - | PMGY_SCHPO | -
glycine cleavage system (No1) | L-glycine [mitochondrion] + NAD [mitochondrion] + THF [mitochondrion] + 3.0899e-07 prot_O00087 [cytoplasm] + 3.0899e-07 prot_O14110 [cytoplasm] + 3.0899e-07 prot_Q09785 [cytoplasm] + 3.0899e-07 prot_Q9HDV9 [cytoplasm] → 5,10-methylenetetrahydrofolate [mitochondrion] + ammonium [mitochondrion] + CO2 [mitochondrion] + NADH [mitochondrion] | several | - | GCSH_SCHPO and GCST_SCHPO and DLDH_SCHPO and GCSP_SCHPO | -
glycine hydroxymethyltransferase (reversible) (arm) | 5,10-methylenetetrahydrofolate + H2O + L-glycine → pmet_r_0503_REV | mitochondrion | - | GLYD_SCHPO or GLYM_SCHPO | -
glycine hydroxymethyltransferase (reversible) (No1) | 1.7581e-05 prot_O13972 [cytoplasm] + pmet_r_0503_REV [mitochondrion] → L-serine [mitochondrion] + THF [mitochondrion] | several | - | GLYD_SCHPO | -
glycine hydroxymethyltransferase (arm) | L-serine + THF → pmet_r_0503 | mitochondrion | - | GLYD_SCHPO or GLYM_SCHPO | -
glycine hydroxymethyltransferase (No1) | 1.8519e-05 prot_O13972 [cytoplasm] + pmet_r_0503 [mitochondrion] → 5,10-methylenetetrahydrofolate [mitochondrion] + H2O [mitochondrion] + L-glycine [mitochondrion] | several | - | GLYD_SCHPO | -
glycine-cleavage complex (lipoamide) (No1) | H+ [mitochondrion] + L-glycine [mitochondrion] + lipoamide [mitochondrion] + 4.2801e-07 prot_O00087 [cytoplasm] + 4.2801e-07 prot_O14110 [cytoplasm] + 4.2801e-07 prot_Q09785 [cytoplasm] + 4.2801e-07 prot_Q9HDV9 [cytoplasm] → CO2 [mitochondrion] + S(8)-aminomethyldihydrolipoamide [mitochondrion] | several | - | GCSH_SCHPO and GCST_SCHPO and DLDH_SCHPO and GCSP_SCHPO | -
glycine-cleavage system (lipoamide) (No1) | S(8)-aminomethyldihydrolipoamide [mitochondrion] + THF [mitochondrion] + 3.0899e-07 prot_O00087 [cytoplasm] + 3.0899e-07 prot_O14110 [cytoplasm] + 3.0899e-07 prot_Q09785 [cytoplasm] + 3.0899e-07 prot_Q9HDV9 [cytoplasm] → 5,10-methylenetetrahydrofolate [mitochondrion] + ammonium [mitochondrion] + dihydrolipoamide [mitochondrion] | several | - | GCSH_SCHPO and GCST_SCHPO and DLDH_SCHPO and GCSP_SCHPO | -
glycine-cleavage complex (lipoamide) (arm) | dihydrolipoamide + NAD → pmet_r_0505 | mitochondrion | - | (GCSH_SCHPO and GCST_SCHPO and DLDH_SCHPO and GCSP_SCHPO) or (ODO2_SCHPO and DLDH_SCHPO and ODO1_SCHPO) | -
glycine-cleavage complex (lipoamide) (No1) | 3.0899e-07 prot_O00087 [cytoplasm] + 3.0899e-07 prot_O14110 [cytoplasm] + 3.0899e-07 prot_Q09785 [cytoplasm] + 3.0899e-07 prot_Q9HDV9 [cytoplasm] + pmet_r_0505 [mitochondrion] → H+ [mitochondrion] + lipoamide [mitochondrion] + NADH [mitochondrion] | several | - | GCSH_SCHPO and GCST_SCHPO and DLDH_SCHPO and GCSP_SCHPO | -
oxoglutarate dehydrogenase (lipoamide) (No1) | 2-oxoglutarate [mitochondrion] + H+ [mitochondrion] + lipoamide [mitochondrion] + 4.2801e-07 prot_O00087 [cytoplasm] + 4.2801e-07 prot_O74378 [cytoplasm] + 4.2801e-07 prot_O94681 [cytoplasm] → CO2 [mitochondrion] + S(8)-succinyldihydrolipoamide [mitochondrion] | several | - | ODO2_SCHPO and DLDH_SCHPO and ODO1_SCHPO | -
oxoglutarate dehydrogenase (dihydrolipoamide S-succinyltransferase) (No1) | CoA [mitochondrion] + S(8)-succinyldihydrolipoamide [mitochondrion] + 3.0899e-07 prot_O00087 [cytoplasm] + 3.0899e-07 prot_O74378 [cytoplasm] + 3.0899e-07 prot_O94681 [cytoplasm] → dihydrolipoamide [mitochondrion] + succinyl-CoA [mitochondrion] | several | - | ODO2_SCHPO and DLDH_SCHPO and ODO1_SCHPO | -
glycine-cleavage complex (lipoamide) (No2) | 3.0899e-07 prot_O00087 [cytoplasm] + pmet_r_0505 [mitochondrion] + 3.0899e-07 prot_O74378 [cytoplasm] + 3.0899e-07 prot_O94681 [cytoplasm] → H+ [mitochondrion] + lipoamide [mitochondrion] + NADH [mitochondrion] | several | - | ODO2_SCHPO and DLDH_SCHPO and ODO1_SCHPO | -
glycine-cleavage complex (lipoylprotein) (No1) | H+ [mitochondrion] + L-glycine [mitochondrion] + lipoylprotein [mitochondrion] + 3.0899e-07 prot_O00087 [cytoplasm] + 3.0899e-07 prot_O14110 [cytoplasm] + 3.0899e-07 prot_Q09785 [cytoplasm] + 3.0899e-07 prot_Q9HDV9 [cytoplasm] → CO2 [mitochondrion] + S(8)-aminomethyldihydrolipoylprotein [mitochondrion] | several | - | GCSH_SCHPO and GCST_SCHPO and DLDH_SCHPO and GCSP_SCHPO | -
glycine-cleavage complex (lipoylprotein) (No1) | S(8)-aminomethyldihydrolipoylprotein [mitochondrion] + THF [mitochondrion] + 3.0899e-07 prot_O00087 [cytoplasm] + 3.0899e-07 prot_O14110 [cytoplasm] + 3.0899e-07 prot_Q09785 [cytoplasm] + 3.0899e-07 prot_Q9HDV9 [cytoplasm] → 5,10-methylenetetrahydrofolate [mitochondrion] + ammonium [mitochondrion] + dihydrolipoylprotein [mitochondrion] | several | - | GCSH_SCHPO and GCST_SCHPO and DLDH_SCHPO and GCSP_SCHPO | -
glycine-cleavage complex (lipoylprotein) (No1) | dihydrolipoylprotein [mitochondrion] + NAD [mitochondrion] + 3.0899e-07 prot_O00087 [cytoplasm] + 3.0899e-07 prot_O14110 [cytoplasm] + 3.0899e-07 prot_Q09785 [cytoplasm] + 3.0899e-07 prot_Q9HDV9 [cytoplasm] → H+ [mitochondrion] + lipoylprotein [mitochondrion] + NADH [mitochondrion] | several | - | GCSH_SCHPO and GCST_SCHPO and DLDH_SCHPO and GCSP_SCHPO | -
glycine hydroxymethyltransferase (No2) | 1.8519e-05 prot_Q10104 [cytoplasm] + pmet_r_0503 [mitochondrion] → 5,10-methylenetetrahydrofolate [mitochondrion] + H2O [mitochondrion] + L-glycine [mitochondrion] | several | - | GLYM_SCHPO | -
glycine hydroxymethyltransferase (reversible) (No2) | 1.7581e-05 prot_Q10104 [cytoplasm] + pmet_r_0503_REV [mitochondrion] → L-serine [mitochondrion] + THF [mitochondrion] | several | - | GLYM_SCHPO | -
O-succinylhomoserine lyase (L-cysteine) (No1) | L-cysteine + O-succinyl-L-homoserine + 5.913e-06 prot_O74314 → H+ + L-cystathionine + succinate | cytoplasm | - | MET7_SCHPO | -
O-succinylhomoserine lyase (L-cysteine) (reversible) (No1) | H+ + L-cystathionine + succinate + 5.913e-06 prot_O74314 → L-cysteine + O-succinyl-L-homoserine | cytoplasm | - | MET7_SCHPO | -
phosphoglycerate dehydrogenase (No1) | 3-phosphonato-D-glycerate(3-) + NAD + 8.9318e-07 prot_P87228 → 3-phospho-hydroxypyruvate + H+ + NADH | cytoplasm | - | SERA_SCHPO | -
phosphoserine transaminase (No1) | 3-phospho-hydroxypyruvate + L-glutamate + 1.225e-05 prot_Q10349 → 2-oxoglutarate + 3-phospho-serine | cytoplasm | - | SERC_SCHPO | -
phosphoserine phosphatase (L-serine) (No1) | 3-phospho-serine + H2O + 3.4549e-07 prot_O74382 → L-serine + phosphate | cytoplasm | - | SERB_SCHPO | -
phosphoglycerate mutase (arm) | 3-phosphonato-D-glycerate(3-) → pmet_r_0893 | cytoplasm | - | YFFL_SCHPO or PMGY_SCHPO | -
phosphoglycerate mutase (No1) | pmet_r_0893 + 2.5253e-05 prot_O94461 → 2-phospho-D-glyceric acid | cytoplasm | - | YFFL_SCHPO | -
phosphoglycerate mutase (reversible) (arm) | 2-phospho-D-glyceric acid → pmet_r_0893_REV | cytoplasm | - | YFFL_SCHPO or PMGY_SCHPO | -
phosphoglycerate mutase (reversible) (No1) | 2.5253e-05 prot_O94461 + pmet_r_0893_REV → 3-phosphonato-D-glycerate(3-) | cytoplasm | - | YFFL_SCHPO | -
phosphoglycerate mutase (reversible) (No2) | 3.3875e-06 prot_P36623 + pmet_r_0893_REV → 3-phosphonato-D-glycerate(3-) | cytoplasm | - | PMGY_SCHPO | -
phosphoglycerate mutase (No2) | 3.3875e-06 prot_P36623 + pmet_r_0893 → 2-phospho-D-glyceric acid | cytoplasm | - | PMGY_SCHPO | -

Subsystem: Glycine, serine and threonine metabolism